Organism: Hyphomonas pacifica. Proteins placed by automatic annotation (unreviewed entries).

Sub-pathway: isopentenyl diphosphate from 1-deoxy-D-xylulose 5-phosphate
Step 1 of 6: 1-deoxy-D-xylulose-5-phosphate reductoisomerase (EC 1.1.1.267). Genes: dxr (HY3_04910, A0A062TYW7)
  2-C-methyl-D-erythritol 4-phosphate + NADP(+) = 1-deoxy-D-xylulose 5-phosphate + NADPH + H(+) [RHEA:13717]
Step 3 of 6: 4-(cytidine 5'-diphospho)-2-C-methyl-D-erythritol kinase (EC 2.7.1.148). Genes: ispE (HY3_08520, A0A062U527)
  4-CDP-2-C-methyl-D-erythritol + ATP = 4-CDP-2-C-methyl-D-erythritol 2-phosphate + ADP + H(+) [RHEA:18437]
Step 4 of 6: 2-C-methyl-D-erythritol 2,4-cyclodiphosphate synthase (EC 4.6.1.12); 2-C-methyl-D-erythritol 4-phosphate cytidylyltransferase (EC 2.7.7.60). Genes: ispDF (HY3_05265, A0A062U2A1)
  4-CDP-2-C-methyl-D-erythritol 2-phosphate = 2-C-methyl-D-erythritol 2,4-cyclic diphosphate + CMP [RHEA:23864]
  2-C-methyl-D-erythritol 4-phosphate + CTP + H(+) = 4-CDP-2-C-methyl-D-erythritol + diphosphate [RHEA:13429]
Step 5 of 6: (E)-4-hydroxy-3-methylbut-2-enyl-diphosphate synthase (flavodoxin) (EC 1.17.7.3). Genes: ispG (HY3_09145, A0A062U3Y0)
  (2E)-4-hydroxy-3-methylbut-2-enyl diphosphate + oxidized [flavodoxin] + H2O + 2 H(+) = 2-C-methyl-D-erythritol 2,4-cyclic diphosphate + reduced [flavodoxin] [RHEA:43604]
Step 6 of 6: 4-hydroxy-3-methylbut-2-enyl diphosphate reductase (EC 1.17.7.4). Genes: ispH (HY3_08395, A0A062U8A1)
  dimethylallyl diphosphate + 2 oxidized [2Fe-2S]-[ferredoxin] + H2O = (2E)-4-hydroxy-3-methylbut-2-enyl diphosphate + 2 reduced [2Fe-2S]-[ferredoxin] + 2 H(+) [RHEA:24825]
  isopentenyl diphosphate + 2 oxidized [2Fe-2S]-[ferredoxin] + H2O = (2E)-4-hydroxy-3-methylbut-2-enyl diphosphate + 2 reduced [2Fe-2S]-[ferredoxin] + 2 H(+) [RHEA:24488]

Pathway: isopentenyl diphosphate biosynthesis via DXP pathway (isoprenoid biosynthesis) in Hyphomonas pacifica.
